A KEGG organism pathway
Organism: Halarcobacter anaerophilus (Prokaryotes > Bacteria > Campylobacterota > Halarcobacter)
Genes are placed on KEGG's reference pathway by orthology. The organism may not use every step.

[Genes]
- fau (AANAER_1899): 5-formyltetrahydrofolate cycloligase [K01934; EC 6.3.3.2]
- glyA1 (AANAER_0747): serine hydroxymethyltransferase [K00600; EC 2.1.2.1]
- glyA2 (AANAER_0879): serine hydroxymethyltransferase [K00600; EC 2.1.2.1]
- mmuM (AANAER_2849): homocysteine S-methyltransferase [K00547; EC 2.1.1.10]
- metH (AANAER_0251): cobalamin-dependent methionine synthase [K00548; EC 2.1.1.13]

The pathway described above: Folate transport and metabolism - Halarcobacter anaerophilus
KEGG pathway aana04981
Class: Organismal Systems > Digestive system
